MapMan bin: Coenzyme metabolism > thiamine pyrophosphate biosynthesis > thiamine diphosphokinase
Species: Helianthus annuus
Database: MapMan bin assignment (PLAZA 5.0)
Identifier: 7.2.3
Parent bin: Coenzyme metabolism > thiamine pyrophosphate biosynthesis

Genes assigned to this bin (2):
- HanXRQChr15g0465781
- HanXRQChr10g0284561
